A KEGG organism pathway
Organism: Alistipes onderdonkii subsp. vulgaris (Prokaryotes > Bacteria > Bacteroidota > Alistipes)
Projected from a reference pathway through KEGG orthologs, so not all of it need apply to this organism.

Reactions
L-Glutamate => L-Glutamyl 5-phosphate. ATP + L-Glutamate <=> ADP + L-Glutamyl 5-phosphate (R00239, EC 2.7.2.11). Catalysed by glutamate 5-kinase: proB (A3BBH6_22690).
L-Glutamyl 5-phosphate => L-Glutamate 5-semialdehyde. L-Glutamate 5-semialdehyde + Orthophosphate + NADP+ <=> L-Glutamyl 5-phosphate + NADPH + H+ (R03313, EC 1.2.1.41). Catalysed by glutamate-5-semialdehyde dehydrogenase: proA (A3BBH6_22680).

This pathway is Carbapenem biosynthesis - Alistipes onderdonkii subsp. vulgaris.
KEGG pathway aok00332
Class: Metabolism > Biosynthesis of other secondary metabolites
